Organism: Syntrophus gentianae. Proteins placed by automatic annotation (unreviewed entries).

Sub-pathway: isocitrate from oxaloacetate
Step 2 of 2: aconitate hydratase (EC 4.2.1.3). Genes: SAMN04489760_107121 (A0A1H7WQY3)
  citrate = D-threo-isocitrate [RHEA:10336]

Not placed at a step:
Other members. Genes: SAMN04489760_10578 (A0A1H7W008)

Pathway: tricarboxylic acid cycle (carbohydrate metabolism) in Syntrophus gentianae.
